Fatty acid beta-oxidation in Drosophila erecta

Class: Lipid metabolism. Proteins placed by automatic annotation (unreviewed entries).

Member: carnitine O-palmitoyltransferase (EC 2.3.1.21). Genes: Dere\GG22743 (Dere_GG22743, B3NN88)
  (R)-carnitine + hexadecanoyl-CoA = O-hexadecanoyl-(R)-carnitine + CoA [RHEA:12661]
Member: enoyl-CoA hydratase (EC 4.2.1.17); 3-hydroxyacyl-CoA dehydrogenase (EC 1.1.1.35); long-chain-3-hydroxyacyl-CoA dehydrogenase (EC 1.1.1.211). Genes: Dere\GG24022 (Dere_GG24022, B3N8F4)
  a (3S)-3-hydroxyacyl-CoA = a (2E)-enoyl-CoA + H2O [RHEA:16105]
  a (3S)-3-hydroxyacyl-CoA + NAD(+) = a 3-oxoacyl-CoA + NADH + H(+) [RHEA:22432]
  a 4-saturated-(3S)-3-hydroxyacyl-CoA = a (3E)-enoyl-CoA + H2O [RHEA:20724]
  (3S)-hydroxyhexadecanoyl-CoA + NAD(+) = 3-oxohexadecanoyl-CoA + NADH + H(+) [RHEA:31159]
  (3S)-hydroxydecanoyl-CoA + NAD(+) = 3-oxodecanoyl-CoA + NADH + H(+) [RHEA:31187]
  (3S)-hydroxyoctanoyl-CoA + NAD(+) = 3-oxooctanoyl-CoA + NADH + H(+) [RHEA:31195]
  (3S)-hydroxyhexadecanoyl-CoA = (2E)-hexadecenoyl-CoA + H2O [RHEA:31163]
  (3S)-hydroxyoctanoyl-CoA = (2E)-octenoyl-CoA + H2O [RHEA:31199]
  (3S)-3-hydroxydodecanoyl-CoA = (2E)-dodecenoyl-CoA + H2O [RHEA:31075]
  (3S)-hydroxytetradecanoyl-CoA + NAD(+) = 3-oxotetradecanoyl-CoA + NADH + H(+) [RHEA:31167]
  (3S)-3-hydroxydodecanoyl-CoA + NAD(+) = 3-oxododecanoyl-CoA + NADH + H(+) [RHEA:31179]
  a long-chain (3S)-3-hydroxy fatty acyl-CoA + NAD(+) = a long-chain 3-oxo-fatty acyl-CoA + NADH + H(+) [RHEA:52656]
  1'-[1,2-di-(9Z,12Z-octadecadienoyl)-sn-glycero-3-phospho]-3'-[1-(9Z,12Z-octadecadienoyl)-sn-glycero-3-phospho]-glycerol + (9Z,12Z)-octadecadienoyl-CoA = 1',3'-bis-[1,2-di-(9Z,12Z-octadecadienoyl)-sn-glycero-3-phospho]-glycerol + CoA [RHEA:43672]
  1'-[1,2-di-(9Z,12Z-octadecadienoyl)-sn-glycero-3-phospho]-3'-[1-(9Z,12Z-octadecadienoyl)-sn-glycero-3-phospho]-glycerol + (9Z)-octadecenoyl-CoA = 1'-[1,2-di-(9Z,12Z-octadecadienoyl)-sn-glycero-3-phospho]-3'-[1-(9Z,12Z-octadecadienoyl)-2-(9Z-octadecenoyl)-sn-glycero-3-phospho]-glycerol + CoA [RHEA:43676]
  1'-[1,2-di-(9Z,12Z-octadecadienoyl)-sn-glycero-3-phospho]-3'-[1-(9Z,12Z-octadecadienoyl)-sn-glycero-3-phospho]-glycerol + hexadecanoyl-CoA = 1'-[1,2-di-(9Z,12Z-octadecadienoyl)-sn-glycero-3-phospho]-3'-[1-(9Z,12Z-octadecadienoyl)-2-hexadecanoyl-sn-glycero-3-phospho]-glycerol + CoA [RHEA:43680]
Member. Genes: Dere\GG14893 (Dere_GG14893, B3NF11)
  4,8-dimethylnonanoyl-CoA + (R)-carnitine = O-4,8-dimethylnonanoyl-(R)-carnitine + CoA [RHEA:44860]
Member. Genes: Dere\GG19273 (Dere_GG19273, B3NWG3)
  (3E,5Z,8Z,11Z,14Z)-eicosapentaenoyl-CoA = (2E,4E,8Z,11Z,14Z)-eicosapentaenoyl-CoA [RHEA:45224]
  (3E,5Z)-octadienoyl-CoA = (2E,4E)-octadienoyl-CoA [RHEA:45244]
Other members. Genes: Dere\GG17944 (Dere_GG17944, B3NXE2)
